Organism: [Bacteroides] pectinophilus ATCC 43243. Proteins placed by automatic annotation (unreviewed entries).

Sub-pathway: L-tryptophan from chorismate
Step 1 of 5: anthranilate synthase (EC 4.1.3.27). Genes: trpE (BACPEC_00600, B7APJ4)
  chorismate + L-glutamine = anthranilate + pyruvate + L-glutamate + H(+) [RHEA:21732]
Step 2 of 5: anthranilate phosphoribosyltransferase (EC 2.4.2.18). Genes: trpD (BACPEC_00601, B7APJ5)
  N-(5-phospho-beta-D-ribosyl)anthranilate + diphosphate = 5-phospho-alpha-D-ribose 1-diphosphate + anthranilate [RHEA:11768]
Step 4 of 5: indole-3-glycerol-phosphate synthase (EC 4.1.1.48). Genes: trpC (BACPEC_00602, B7APJ6)
  1-(2-carboxyphenylamino)-1-deoxy-D-ribulose 5-phosphate + H(+) = (1S,2R)-1-C-(indol-3-yl)glycerol 3-phosphate + CO2 + H2O [RHEA:23476]
Step 5 of 5: tryptophan synthase (EC 4.2.1.20). Genes: trpA (BACPEC_00604, B7APJ8)
  (1S,2R)-1-C-(indol-3-yl)glycerol 3-phosphate + L-serine = D-glyceraldehyde 3-phosphate + L-tryptophan + H2O [RHEA:10532]
Step 5 of 5: tryptophan synthase (EC 4.2.1.20); phosphoribosylanthranilate isomerase (EC 5.3.1.24). Genes: trpB (BACPEC_00603, B7APJ7)
  (1S,2R)-1-C-(indol-3-yl)glycerol 3-phosphate + L-serine = D-glyceraldehyde 3-phosphate + L-tryptophan + H2O [RHEA:10532]
  N-(5-phospho-beta-D-ribosyl)anthranilate = 1-(2-carboxyphenylamino)-1-deoxy-D-ribulose 5-phosphate [RHEA:21540]

Pathway: L-tryptophan biosynthesis (amino-acid biosynthesis) in [Bacteroides] pectinophilus ATCC 43243.
